Organism: Otus sunia. Proteins placed by automatic annotation (unreviewed entries).

Sub-pathway: GDP-L-fucose from GDP-alpha-D-mannose
Step 1 of 2: GDP-mannose 4,6-dehydratase (EC 4.2.1.47). Genes: ENSOSUG00000005230.1 (A0A8C8AKI0)
  GDP-alpha-D-mannose = GDP-4-dehydro-alpha-D-rhamnose + H2O [RHEA:23820]
Step 2 of 2: GDP-L-fucose synthase (EC 1.1.1.271). Genes: ENSOSUG00000004567.1 (A0A8C8AIG4)
  GDP-beta-L-fucose + NADP(+) = GDP-4-dehydro-alpha-D-rhamnose + NADPH + H(+) [RHEA:18885]

Pathway: GDP-L-fucose biosynthesis via de novo pathway (nucleotide-sugar biosynthesis) in Otus sunia.
